Galactose metabolism in Paenibacillus oryzae

Class: Carbohydrate metabolism. Proteins placed by automatic annotation (unreviewed entries).

Member: galactokinase (EC 2.7.1.6). Genes: galK (A7K91_18410, A0A1A5YQL5)
  alpha-D-galactose + ATP = alpha-D-galactose 1-phosphate + ADP + H(+) [RHEA:13553]
Member: UDP-glucose--hexose-1-phosphate uridylyltransferase (EC 2.7.7.12). Genes: galT (A7K91_18400, A0A1A5YR75)
  alpha-D-galactose 1-phosphate + UDP-alpha-D-glucose = alpha-D-glucose 1-phosphate + UDP-alpha-D-galactose [RHEA:13989]
Member: UDP-glucose 4-epimerase (EC 5.1.3.2). Genes: A7K91_09370 (A0A1A5YBG0), A7K91_18405 (A0A1A5YQL7)
  UDP-alpha-D-glucose = UDP-alpha-D-galactose [RHEA:22168]
